One subsystem of EMBL GEMs Sphingobium chlorophenolicum L 1, a genome-scale metabolic model of Sphingobium chlorophenolicum L 1: 21 reactions and 25 genes.
The model file names no subsystems; reactions are grouped by the subsystem or pathway that their identifiers have in BiGG, VMH, KEGG or MetaCyc, so a group may be only a fragment of its pathway.

- Ethanol + NADP+ ⇌ Acetaldehyde + H+ + NADPH in the cytosol. Alcohol dehydrogenase (ethanol, NADP) (EC 1.1.1.1, 1.1.1.184, 1.1.1.2), encoded by WP_013848837.1.
- D-Glycerate 2-phosphate ⇌ H2O + Phosphoenolpyruvate in the cytosol. Enolase (EC 4.2.1.11), encoded by WP_013846512.1.
- ADP + H+ + Phosphoenolpyruvate → ATP + Pyruvate in the cytosol. Pyruvate kinase (EC 2.7.1.40), encoded by WP_013846292.1 or WP_013848735.1.
- CoA + Pyruvate + 2 Oxidized ferredoxin → Acetyl-CoA + CO2 + H+ + 2 Reduced ferredoxin in the cytosol. Pyruvate-ferredoxin oxidoreductase (EC 1.2.7.1, 1.2.7.11), no gene assigned.
- ATP + H2O + Pyruvate → AMP + 2 H+ + Phosphoenolpyruvate + Phosphate in the cytosol. Phosphoenolpyruvate synthase (EC 2.7.9.2), encoded by WP_013846857.1.
- D-Fructose 1,6-bisphosphate ⇌ Dihydroxyacetone phosphate + Glyceraldehyde 3-phosphate in the cytosol. Fructose-bisphosphate aldolase (EC 4.1.2.13), encoded by WP_013847145.1.
- Dihydroxyacetone phosphate ⇌ Glyceraldehyde 3-phosphate in the cytosol. Triose-phosphate isomerase (EC 5.3.1.1), encoded by WP_013847146.1 or WP_013847212.1.
- Glyceraldehyde 3-phosphate + NAD+ + Phosphate ⇌ 3-Phospho-D-glyceroyl phosphate + H+ + NADH in the cytosol. Glyceraldehyde-3-phosphate dehydrogenase (EC 1.2.1.59), encoded by WP_013847147.1.
- 3-Phospho-D-glycerate + ATP ⇌ 3-Phospho-D-glyceroyl phosphate + ADP in the cytosol. Phosphoglycerate kinase (EC 2.7.2.3), encoded by WP_013847146.1.
- D-Fructose 1,6-bisphosphate + H2O → D-Fructose 6-phosphate + Phosphate in the cytosol. Fructose-bisphosphatase (EC 3.1.3.11), encoded by WP_013846094.1 or WP_013848001.1 or WP_013848747.1.
- Beta D glucose 6 phosphate ⇌ D-Fructose 6-phosphate in the cytosol. Glucose 6 phosphate isomerase (EC 5.3.1.9), encoded by WP_013846728.1.
- D-Glucose 6-phosphate ⇌ D-Fructose 6-phosphate in the cytosol. Glucose-6-phosphate isomerase (EC 5.3.1.9), encoded by WP_013846728.1.
- ATP + D-Glucose → ADP + D-Glucose 6-phosphate + H+ in the cytosol. Hexokinase (D-glucose:ATP) (EC 2.7.1.2), encoded by WP_013847043.1.
- GTP + Oxaloacetate → CO2 + GDP + Phosphoenolpyruvate in the cytosol. PEPCK re (EC 4.1.1.32), encoded by WP_013847570.1.
- D-Glycerate 2-phosphate ⇌ 3-Phospho-D-glycerate in the cytosol. Phosphoglycerate mutase (EC 5.4.2.12), encoded by WP_013847086.1 or WP_013849552.1 or WP_041391206.1.
- Glycogen → Branching glycogen in the cytosol. 1,4-alpha-glucan branching enzyme (glycogen -> bglycogen) (EC 2.4.1.18), encoded by WP_013846546.1.
- Branching glycogen + Phosphate → D-Glucose 1-phosphate in the cytosol. Glycogen phosphorylase (EC 2.4.1.1), encoded by WP_013846545.1.
- ATP + D-Glucose 1-phosphate + H+ → ADPglucose + Diphosphate in the cytosol. Glucose-1-phosphate adenylyltransferase (EC 2.7.7.27), encoded by WP_013846547.1 or WP_013847979.1.
- ADPglucose → ADP + Glycogen + H+ in the cytosol. Glycogen synthase (ADPGlc) (EC 2.4.1.21), encoded by WP_013846548.1 or WP_013848104.1.
- Glycogen + Phosphate → D-Glucose 1-phosphate in the cytosol. Glycogen phosphorylase, encoded by WP_013846545.1.
- Branching glycogen → Glycogen in the cytosol. Glycogen debranching enzyme (bglycogen -> glycogen) (EC 2.4.1.18), encoded by WP_013846549.1.

Subsystem: Glycolysis / Gluconeogenesis